A KEGG organism pathway
Organism: Methylacidiphilum caldifontis (Prokaryotes > Bacteria > Verrucomicrobiota > Methylacidiphilum)
Projected from a reference pathway through KEGG orthologs, so not all of it need apply to this organism.

Reaction sequence 1
Step 1: Pyruvate => (S)-2-Acetolactate. (S)-2-Acetolactate + CO2 <=> 2 Pyruvate (R00226, EC 2.2.1.6). Catalysed by acetolactate synthase I/II/III large subunit: ilvB (IT6_05990); acetolactate synthase I/III small subunit: ilvN (IT6_08735).
Step 2: (S)-2-Acetolactate <=> 3-Hydroxy-3-methyl-2-oxobutanoic acid (R05071, EC 1.1.1.86). Catalysed by ketol-acid reductoisomerase: ilvC (IT6_08740).
Step 3: 3-Hydroxy-3-methyl-2-oxobutanoic acid <=> (R)-2,3-Dihydroxy-3-methylbutanoate. (R)-2,3-Dihydroxy-3-methylbutanoate + NADP+ <=> 3-Hydroxy-3-methyl-2-oxobutanoic acid + NADPH + H+ (R04440, EC 1.1.1.86). Catalysed by ketol-acid reductoisomerase: ilvC.
- Alternative to steps 2-3: (S)-2-Acetolactate => (R)-2,3-Dihydroxy-3-methylbutanoate. (R)-2,3-Dihydroxy-3-methylbutanoate + NADP+ <=> (S)-2-Acetolactate + NADPH + H+ (R04439, EC 1.1.1.86). Catalysed by ketol-acid reductoisomerase: ilvC.
Step 4: (R)-2,3-Dihydroxy-3-methylbutanoate => 3-Methyl-2-oxobutanoic acid. (R)-2,3-Dihydroxy-3-methylbutanoate <=> 3-Methyl-2-oxobutanoic acid + H2O (R04441, EC 4.2.1.9). Catalysed by dihydroxy-acid dehydratase: ilvD (IT6_05700).
Step 5: 3-Methyl-2-oxobutanoic acid => L-Valine. L-Valine + 2-Oxoglutarate <=> 3-Methyl-2-oxobutanoic acid + L-Glutamate (R01214, EC 2.6.1.42). Catalysed by branched-chain amino acid aminotransferase: ilvE (IT6_07245).
Step 6: New starting compound: 2-Oxobutanoate => (S)-2-Aceto-2-hydroxybutanoate. Pyruvate + 2-Oxobutanoate <=> (S)-2-Aceto-2-hydroxybutanoate + CO2 (R08648, EC 2.2.1.6). Catalysed by acetolactate synthase I/II/III large subunit: ilvB; acetolactate synthase I/III small subunit: ilvN.
Step 7: (S)-2-Aceto-2-hydroxybutanoate <=> (R)-3-Hydroxy-3-methyl-2-oxopentanoate (R05069, EC 1.1.1.86). Catalysed by ketol-acid reductoisomerase: ilvC.
Step 8: (R)-3-Hydroxy-3-methyl-2-oxopentanoate <=> (R)-2,3-Dihydroxy-3-methylpentanoate. (R)-2,3-Dihydroxy-3-methylpentanoate + NADP+ <=> (R)-3-Hydroxy-3-methyl-2-oxopentanoate + NADPH + H+ (R05068, EC 1.1.1.86). Catalysed by ketol-acid reductoisomerase: ilvC.
Step 9: (R)-2,3-Dihydroxy-3-methylpentanoate => (S)-3-Methyl-2-oxopentanoic acid. (R)-2,3-Dihydroxy-3-methylpentanoate <=> (S)-3-Methyl-2-oxopentanoic acid + H2O (R05070, EC 4.2.1.9). Catalysed by dihydroxy-acid dehydratase: ilvD.
Step 10: (S)-3-Methyl-2-oxopentanoic acid => L-Isoleucine. L-Isoleucine + 2-Oxoglutarate <=> (S)-3-Methyl-2-oxopentanoic acid + L-Glutamate (R02199, EC 2.6.1.42). Catalysed by branched-chain amino acid aminotransferase: ilvE.

Reaction sequence 2
Step 1: 3-Methyl-2-oxobutanoic acid + Acetyl-CoA => alpha-Isopropylmalate. alpha-Isopropylmalate + CoA <=> Acetyl-CoA + 3-Methyl-2-oxobutanoic acid + H2O (R01213, EC 2.3.3.13). Catalysed by 2-isopropylmalate synthase: IT6_04700, IT6_08745.
Step 2: alpha-Isopropylmalate <=> (2R,3S)-3-Isopropylmalate. alpha-Isopropylmalate <=> 2-Isopropylmaleate + H2O (R03968, EC 4.2.1.33). Catalysed by 3-isopropylmalate/(R)-2-methylmalate dehydratase large subunit: IT6_02920; 3-isopropylmalate/(R)-2-methylmalate dehydratase small subunit: IT6_09700. Then: (2R,3S)-3-Isopropylmalate <=> 2-Isopropylmaleate + H2O (R04001, EC 4.2.1.33). Catalysed by 3-isopropylmalate/(R)-2-methylmalate dehydratase large subunit: IT6_02920; 3-isopropylmalate/(R)-2-methylmalate dehydratase small subunit: IT6_09700.
Step 3: (2R,3S)-3-Isopropylmalate => 4-Methyl-2-oxopentanoate. (2R,3S)-3-Isopropylmalate + NAD+ <=> (2S)-2-Isopropyl-3-oxosuccinate + NADH + H+ (R04426, EC 1.1.1.85). Catalysed by 3-isopropylmalate dehydrogenase: leuB (IT6_09695). Then: 4-Methyl-2-oxopentanoate + CO2 <=> (2S)-2-Isopropyl-3-oxosuccinate (R01652). Non-enzymatic.

Reaction sequence 3 (genes listed for only part of it)
Step 1: Pyruvate => (R)-2-Methylmalate. Reaction R07399. No gene is listed for this step.
Step 2: (R)-2-Methylmalate => 2-Methylmaleate. (R)-2-Methylmalate <=> 2-Methylmaleate + H2O (R03896, EC 4.2.1.35). Catalysed by 3-isopropylmalate/(R)-2-methylmalate dehydratase large subunit: IT6_02920; 3-isopropylmalate/(R)-2-methylmalate dehydratase small subunit: IT6_09700.
Step 3: 2-Methylmaleate => D-erythro-3-Methylmalate. 2-Methylmaleate + H2O <=> D-erythro-3-Methylmalate (R03898, EC 4.2.1.35). Catalysed by 3-isopropylmalate/(R)-2-methylmalate dehydratase large subunit: IT6_02920; 3-isopropylmalate/(R)-2-methylmalate dehydratase small subunit: IT6_09700.
Step 4: D-erythro-3-Methylmalate => 2-Oxobutanoate. 2-Oxobutanoate + CO2 + NADH + H+ <=> D-erythro-3-Methylmalate + NAD+ (R00994, EC 1.1.1.85). Catalysed by 3-isopropylmalate dehydrogenase: leuB.

Further reactions
- L-Leucine <=> 4-Methyl-2-oxopentanoate. L-Leucine + 2-Oxoglutarate <=> 4-Methyl-2-oxopentanoate + L-Glutamate (R01090, EC 2.6.1.42). Catalysed by branched-chain amino acid aminotransferase: ilvE.

Name of this pathway: Valine, leucine and isoleucine biosynthesis - Methylacidiphilum caldifontis
KEGG pathway mcao00290
Class: Metabolism > Amino acid metabolism

Modules complete in this genome
- Valine/isoleucine biosynthesis, pyruvate => valine / 2-oxobutanoate => isoleucine (M00019)
- Leucine biosynthesis, 2-oxoisovalerate => 2-oxoisocaproate (M00432)
